MapMan bin: RNA processing > pre-mRNA splicing > spliceosome-associated non-snRNP factor activities > splicing factor (RS31/40/41)
Species: Durio zibethinus
Database: MapMan bin assignment (PLAZA 5.0)
Identifier: 16.2.6.3
Parent bin: RNA processing > pre-mRNA splicing > spliceosome-associated non-snRNP factor activities

Genes assigned to this bin (2):
- Duzib084G0415
- Duzib205G0174
